Hydrogen sulfide biosynthesis in Escherichia coli O127:H6 str. E2348/69

Class: Sulfur metabolism. Proteins placed by automatic annotation (unreviewed entries).

Sub-pathway: hydrogen sulfide from sulfite (NADPH route)
Step 1 of 1: assimilatory sulfite reductase (NADPH) (EC 1.8.1.2). Genes: cysJ (E2348C_3027, B7UHH6)
  hydrogen sulfide + 3 NADP(+) + 3 H2O = sulfite + 3 NADPH + 4 H(+) [RHEA:13801]
